Organism: Pistacia vera

Inferred computationally, by protein orthology, from the curated rice pathway; names of forms and residue numbers follow that pathway's proteins.

Steps:

(1) ent-copalyl diphosphate->ent-cassa-12,15-diene+diphosphate
Equation: ent-copalyl diphosphate => ent-cassa-12,15-diene + PPi
Compartment: cytosol
Catalyst: Homologues of ent-Cassadiene synthase (LOC_OS02G36140.1), ent-cassa-12,15-diene synthase activity (EC 4.2.3.28)
Where:
  ent-copalyl diphosphate = 5beta,9alpha,10alpha-labda-8(20),13-dien-15-yl diphosphate
  Homologues of ent-Cassadiene synthase (LOC_OS02G36140.1) = any of LOC116142016, LOC116142017

Members (2): LOC116142016, LOC116142017

Pathway: Phytocassane biosynthesis
Plant Reactome R-PVE-1119583; GO: diterpene phytoalexin biosynthetic process (GO:0051502)

Part of: Secondary metabolism